UDP-α-D-galactose biosynthesis

Organism: Citrus sinensis
Source: SweetorangeCyc enzyme list, placed on PMN pathways by enzyme name (computationally predicted pathway/genome database)

Identifier: PWY-7344
Synonyms: UDP-D-galactose biosynthesis
Pathway class: UDP-sugar Biosynthesis
Linked pathways: UDP-α-D-glucose -> UDP-α-D-glucose biosynthesis I
Evidence in the reference record: experimental

Summary (from the reference record of this pathway):
UDP-α-D-galactose is the activated form of D-galactopyranose. While it is often produced as an intermediate of galactose catabolism (see D-galactose degradation I (Leloir pathway)), this nucleotide sugar is also involved in the production of many types of polysaccharides, glycans, and glycoconjugates in both prokaryotes and eukaryotes. In prokaryotes, UDP-α-D-galactose is a common precursor for O-antigens and S-layer polysaccharides (see superpathway of UDP-glucose-derived O-antigen building blocks biosynthesis), protein glycosylation (see for example protein O-glycosylation (bacterial)) and cell wall polymers (see mycolyl-arabinogalactan-peptidoglycan complex biosynthesis). A few examples for eukaryotic polysaccharides whose biosynthesis requires UDP-α-D-galactose include xyloglucans (xyloglucan biosynthesis), glycolipids (galactolipid biosynthesis I), glycosaminoglycans (glycosaminoglycan-protein linkage region biosynthesis), glycoalkaloids (α-solanine/α-chaconine biosynthesis), fagopyritols (A series fagopyritols biosynthesis) and saponins (soybean saponin I biosynthesis).

Steps:
1. UDP-α-D-glucose <=> UDP-α-D-galactose (EC 5.1.3.2; UDPGLUCEPIM-RXN)
   enzyme: UDP-glucose 4-epimerase, encoded by ORANGE1.1G015746M.G, ORANGE1.1G010850M.G, ORANGE1.1G048621M.G, ORANGE1.1G017751M.G, ORANGE1.1G040584M.G, ORANGE1.1G026752M.G, ORANGE1.1G019795M.G

Genes (7): ORANGE1.1G015746M.G, ORANGE1.1G010850M.G, ORANGE1.1G048621M.G, ORANGE1.1G017751M.G, ORANGE1.1G040584M.G, ORANGE1.1G026752M.G, ORANGE1.1G019795M.G
